# Fructose and mannose metabolism - Clostridiales bacterium FE2010
KEGG pathway cbaf00051
Organism: Clostridiales bacterium FE2010 (Prokaryotes > Bacteria > Clostridia > unclassified Eubacteriales)
Projected from a reference pathway through KEGG orthologs, so not all of it need apply to this organism.
Class: Metabolism > Carbohydrate metabolism

## GDP-D-Rha biosynthesis, GDP-Man => GDP-D-Rha (module M01018, complete in this genome)
1) GDP-mannose => GDP-4-dehydro-6-deoxy-D-mannose. GDP-mannose <=> GDP-4-dehydro-6-deoxy-D-mannose + H2O (R00888, EC 4.2.1.47). Catalysed by GDPmannose 4,6-dehydratase: gmd (JS518_12160).
2) GDP-4-dehydro-6-deoxy-D-mannose <=> GDP-6-deoxy-D-mannose. GDP-6-deoxy-D-mannose + NAD+ <=> GDP-4-dehydro-6-deoxy-D-mannose + NADH + H+ (R03397, EC 1.1.1.281). Catalysed by GDP-4-dehydro-6-deoxy-D-mannose reductase: JS518_12155. Alternatively: GDP-6-deoxy-D-mannose + NADP+ <=> GDP-4-dehydro-6-deoxy-D-mannose + NADPH + H+ (R03399, EC 1.1.1.281). Catalysed by GDP-4-dehydro-6-deoxy-D-mannose reductase: JS518_12155.

## GDP-Man biosynthesis, Fru-6P => GDP-Man (module M01000, partly present)
1) D-Fructose 6-phosphate <=> D-Mannose 6-phosphate. D-Mannose 6-phosphate <=> D-Fructose 6-phosphate (R00772, EC 5.3.1.8). Catalysed by mannose-6-phosphate isomerase: JS518_00235, JS518_14650.
2) D-Mannose 6-phosphate <=> D-Mannose 1-phosphate. Reaction R01818. No gene is listed for this step.
3) D-Mannose 1-phosphate => GDP-mannose. GTP + D-Mannose 1-phosphate <=> Diphosphate + GDP-mannose (R00885, EC 2.7.7.13). Catalysed by mannose-1-phosphate guanylyltransferase: JS518_12165.

## Further reactions
  D-Fructose => D-Fructose 6-phosphate. ATP + D-Fructose <=> ADP + D-Fructose 6-phosphate (R00760, EC 2.7.1.4). Catalysed by fructokinase: JS518_01645, JS518_09080.
  D-Fructose 6-phosphate => D-Fructose 1,6-bisphosphate. ATP + D-Fructose 6-phosphate <=> ADP + D-Fructose 1,6-bisphosphate (R00756, EC 2.7.1.11). Catalysed by 6-phosphofructokinase 1: JS518_05620.
  D-Fructose 6-phosphate <=> D-Fructose 1,6-bisphosphate. Diphosphate + D-Fructose 6-phosphate <=> Orthophosphate + D-Fructose 1,6-bisphosphate (R00764, EC 2.7.1.90). Catalysed by diphosphate-dependent phosphofructokinase: JS518_12600.
  D-Fructose 1,6-bisphosphate <=> D-Glyceraldehyde 3-phosphate. D-Fructose 1,6-bisphosphate <=> Glycerone phosphate + D-Glyceraldehyde 3-phosphate (R01068, EC 4.1.2.13). Catalysed by fructose-bisphosphate aldolase, class II: fba (JS518_04125), JS518_08875.
  D-Glyceraldehyde 3-phosphate <=> Glycerone phosphate (R01015, EC 5.3.1.1). Catalysed by triosephosphate isomerase (TIM): JS518_03540.
  D-Fructose 1-phosphate <=> Glycerone phosphate + D-Glyceraldehyde (R02568, EC 4.1.2.13). Catalysed by fructose-bisphosphate aldolase, class II: fba, JS518_08875.
  D-Fructose 1-phosphate => D-Fructose 1,6-bisphosphate. ATP + D-Fructose 1-phosphate <=> ADP + D-Fructose 1,6-bisphosphate (R13203, EC 2.7.1.56). Catalysed by 1-phosphofructokinase: JS518_05195.
  L-Rhamnose <=> L-Rhamnulose (R02437, EC 5.3.1.14). Catalysed by L-rhamnose isomerase: JS518_09245.
  L-Rhamnulose => L-Rhamnulose 1-phosphate. ATP + L-Rhamnulose <=> ADP + L-Rhamnulose 1-phosphate (R03014, EC 2.7.1.5). Catalysed by rhamnulokinase: JS518_00705, JS518_09250.
  L-Rhamnulose 1-phosphate => (S)-Lactaldehyde + Glycerone phosphate. L-Rhamnulose 1-phosphate <=> Glycerone phosphate + (S)-Lactaldehyde (R02263, EC 4.1.2.19). Catalysed by rhamnulose-1-phosphate aldolase: rhaD (JS518_00710), rhaD (JS518_09240).
  D-Sorbitol <=> D-Fructose. D-Sorbitol + NAD+ <=> D-Fructose + NADH + H+ (R00875, EC 1.1.1.14). Catalysed by L-iditol 2-dehydrogenase: JS518_00650.
  L-Fucose <=> L-Fuculose (R03163, EC 5.3.1.25, 5.3.1.3). Catalysed by L-fucose/D-arabinose isomerase: JS518_00725.
  D-Allose 6-phosphate <=> D-Allulose 6-phosphate (R09030, EC 5.3.1.6). Catalysed by ribose 5-phosphate isomerase B: rpiB (JS518_00810), rpiB (JS518_00855).

## Compounds on the reference map, across all species
D-Fructose 6-phosphate; D-Fructose; GDP-mannose; Glycerone phosphate; D-Glyceraldehyde 3-phosphate; D-Mannose; (S)-Lactate; L-Sorbose; alpha-D-Glucose; D-Mannose 6-phosphate; GDP-L-fucose; D-Fructose 1,6-bisphosphate; Mannitol; (S)-Lactaldehyde; Mannan; L-Rhamnose; D-Glyceraldehyde; D-Mannose 1-phosphate; D-Mannitol 1-phosphate; beta-D-Fructose 2,6-bisphosphate; D-Sorbitol; L-Rhamnulose; GDP-D-mannuronate; L-Fucose; D-Fructose 1-phosphate; Sorbitol 6-phosphate; L-Fuculose 1-phosphate; L-Rhamnulose 1-phosphate; GDP-4-dehydro-6-deoxy-D-mannose; Fructan; D-Allose; L-Fuconate; L-Fuculose; (Alginate)n; L-Rhamnonate; L-Rhamnofuranose; 1,4-beta-D-Mannan; Sorbose 1-phosphate; D-Allose 6-phosphate; GDP-6-deoxy-D-talose; L-Fucose 1-phosphate; L-Rhamnono-1,4-lactone; GDP-6-deoxy-D-mannose; beta-D-Fructose 2-phosphate; 2-Dehydro-3-deoxy-L-fuconate; 2-Dehydro-3-deoxy-L-rhamnonate; (beta-D-Mannuronate)n; Oligouronide with 4-deoxy-alpha-L-erythro-hex-4-enopyranuronosyl group; ADP-mannose; 2-(alpha-D-Mannosyl)-3-phosphoglycerate; 2-O-(alpha-D-Mannosyl)-D-glycerate; L-Fucono-1,5-lactone; D-Allulose 6-phosphate; 2,4-Diketo-3-deoxy-L-fuconate; beta-L-Fucopyranose

## Modules complete in this genome
  GDP-D-Rha biosynthesis, GDP-Man => GDP-D-Rha (M01018)

## Related pathways
  Glycolysis / Gluconeogenesis; Galactose metabolism; Ascorbate and aldarate metabolism; Amino sugar and nucleotide sugar metabolism; Pyruvate metabolism
